A KEGG organism pathway
Organism: Corynebacterium belfantii (Prokaryotes > Bacteria > Actinomycetota > Corynebacterium)
Derived from the reference map by orthology, which does not show that the pathway is active here.

Genes:
* mfd (ABMV07_05015): (GenBank) transcription-repair coupling factor [K03723; EC 5.6.2.4]
* uvrA (ABMV07_06480): (GenBank) excinuclease ABC subunit UvrA [K03701]
* uvrB (ABMV07_06455): (GenBank) excinuclease ABC subunit UvrB [K03702]
* uvrC (ABMV07_07345): (GenBank) excinuclease ABC subunit UvrC [K03703]
* ABMV07_03645: UvrD-helicase domain-containing protein [K03657; EC 5.6.2.4]
* ABMV07_03670: ATP-dependent DNA helicase UvrD2 [K03657; EC 5.6.2.4]
* ABMV07_04665: UvrD-helicase domain-containing protein [K03657; EC 5.6.2.4]
* polA (ABMV07_06415): (GenBank) DNA polymerase I [K02335; EC 2.7.7.7]
* ligA (ABMV07_05880): (GenBank) NAD-dependent DNA ligase LigA [K01972; EC 6.5.1.2]
* ABMV07_04450: DNA repair helicase XPB [K10843; EC 5.6.2.4]

Name of this pathway: Nucleotide excision repair - Corynebacterium belfantii
KEGG pathway cbel03420
Class: Genetic Information Processing > Replication and repair
